# Carbapenem biosynthesis - Massilia oculi
KEGG pathway mtim00332
Organism: Massilia oculi (Prokaryotes > Bacteria > Betaproteobacteria > Massilia)
The steps and any description are KEGG's general ones. This genome's genes are matched to them by orthology.
Class: Metabolism > Biosynthesis of other secondary metabolites

Reactions:
L-Glutamate => L-Glutamyl 5-phosphate. ATP + L-Glutamate <=> ADP + L-Glutamyl 5-phosphate (R00239, EC 2.7.2.11). Catalysed by glutamate 5-kinase: DIR46_08335.
L-Glutamyl 5-phosphate => L-Glutamate 5-semialdehyde. L-Glutamate 5-semialdehyde + Orthophosphate + NADP+ <=> L-Glutamyl 5-phosphate + NADPH + H+ (R03313, EC 1.2.1.41). Catalysed by glutamate-5-semialdehyde dehydrogenase: DIR46_15655.
